Organism: Vibrio cholerae O1 biovar El Tor N16961, genome GCF_000006745.1 (Gammaproteobacteria); 3 of 7 orthologous groups of one pathway present.

- NrdD, Anaerobic ribonucleoside-triphosphate reductase (COG1328; EC 1.1.98.6): VC_RS15865 (WP_000802773.1, 706 aa)
  a ribonucleoside 5'-triphosphate + formate + H(+) = a 2'-deoxyribonucleoside 5'-triphosphate + CO2 + H2O
- ThyA, Thymidylate synthase (COG0207; EC 2.1.1.45): VC_RS03410 (WP_001250353.1, 283 aa)
  dUMP + (6R)-5,10-methylene-5,6,7,8-tetrahydrofolate = 7,8-dihydrofolate + dTMP
- Tmk, Thymidylate kinase (COG0125; EC 2.7.4.9): VC_RS09705 (WP_000991933.1, 212 aa)
  dTMP + ATP = dTDP + ADP
Not found in this genome: Dcd (COG0717), Dut (COG0756), Dut2 (COG4508), ThyX (COG1351)

Pathway or system: Thymidylate biosynthesis.
